(S)-allantoin degradation in Aspergillus pseudonomiae

Class: Nitrogen metabolism. Proteins placed by automatic annotation (unreviewed entries).

Sub-pathway: allantoate from (S)-allantoin
Step 1 of 1: allantoinase (EC 3.5.2.5). Genes: BDV37DRAFT_249612 (A0A5N6I554), BDV37DRAFT_267226 (A0A5N7CRH9)
  (S)-allantoin + H2O = allantoate + H(+) [RHEA:17029]
